Myo-inositol degradation into D-glucuronate in Coccomyxa subellipsoidea C-169

Class: Polyol metabolism. Proteins placed by automatic annotation (unreviewed entries).

Sub-pathway: D-glucuronate from myo-inositol
Step 1 of 1: inositol oxygenase (EC 1.13.99.1). Genes: COCSUDRAFT_17459 (I0YTC5)
  myo-inositol + O2 = D-glucuronate + H2O + H(+) [RHEA:23696]
